A KEGG organism pathway
Organism: Mirounga leonina (Southern elephant seal) (Eukaryotes > Animals > Mammals > Carnivora)
Derived from the reference map by orthology, which does not show that the pathway is active here.

Interactions and regulation (reference wiring, genes placed by orthology):
* Key: -> activation, -| inhibition, => induced expression, =| repressed expression, --- binding, -+- dissociation, ..> indirect effect, -/- lost interaction, ... state change.
* L-Adrenaline -> ADRB1 group (ADRB1, ADRB2, ADRB3, 118006623 [ADRB2])
* ADRB1 group -> 118023087 [GNAS]/118024008 [GNAS]/118024010 [GNAS]
* 118023087 [GNAS]/118024008 [GNAS]/118024010 [GNAS] -> ADCY5/ADCY6
* ADCY5/ADCY6 -> 3',5'-Cyclic AMP
* 3',5'-Cyclic AMP -> PRKACA/PRKACB
* PRKACA/PRKACB -> CREB1; KCNMA1
* CREB1 => REN
* L-Noradrenaline -> ADRB1 group
* Prostaglandin E2 -> PTGER2/118006386 [PTGER4]/118006517 [PTGER4]
* PTGER2/118006386 [PTGER4]/118006517 [PTGER4] -> 118023087 [GNAS]/118024008 [GNAS]/118024010 [GNAS]
* Adenosine -> ADORA1
* ADORA1 -> GNAI2/GNAI3/GNAI1
* GNAI2/GNAI3/GNAI1 -| ADCY5/ADCY6
* ADCYAP1 -> ADCYAP1R1
* ADCYAP1R1 -> 118023087 [GNAS]/118024008 [GNAS]/118024010 [GNAS]
* AQP1 -> PTGER2/118006386 [PTGER4]/118006517 [PTGER4] (indirect effect)
* Calcium cation -| ADCY5/ADCY6
* EDN1/EDN2/EDN3 -> EDNRA
* EDNRA -> GNAQ
* EDNRA -| KCNJ2
* GNAQ -> PLCB2 group (PLCB2, PLCB4, PLCB1, PLCB3)
* PLCB2 group -> D-myo-Inositol 1,4,5-trisphosphate
* D-myo-Inositol 1,4,5-trisphosphate -> ITPR1/ITPR2/ITPR3
* AGTR1 -> Angiotensin II
* AGTR1 -> GNAQ
* Calcium cation -> PDE1B/PDE1A/PDE1C; CALM3 group (CALM3, CALM1, CALML4, CALM2, CALML6, CALML3, 118012486 [CALM], 118016596 [CALM], 118020691 [CALM], 118021903 [CALM])
* CALM3 group -> PPP3CB group (PPP3CB, PPP3CC, PPP3CA, PPP3R1, PPP3R2)
* Nitric oxide -> GUCY1A2/GUCY1A1/GUCY1B1
* GUCY1A2/GUCY1A1/GUCY1B1 -> 3',5'-Cyclic GMP
* 3',5'-Cyclic GMP -| PDE3A/PDE3B
* NPPA -> NPR1
* NPR1 -> 3',5'-Cyclic GMP

Genes:
* 118024390: angiotensin-converting enzyme isoform X1 [K01283; EC 3.4.15.1]
* 118024420: angiotensin-converting enzyme-like protein Ace3 [K01283; EC 3.4.15.1]
* CTSB (118022144): cathepsin B [K01363; EC 3.4.22.1]
* REN (118013674): renin isoform X1 [K01380; EC 3.4.23.15]
* CALM3 (117998176): calmodulin-3 [K02183]
* CALM1 (118002566): calmodulin-1 [K02183]
* CALML4 (118003137): LOW QUALITY PROTEIN: calmodulin-like protein 4 [K02183]
* CALM2 (118008161): calmodulin-2 [K02183]
* 118012486: calmodulin-like [K02183]
* 118016596: calmodulin-1-like [K02183]
* CALML6 (118019658): calmodulin-like protein 6 [K02183]
* 118020691: calmodulin-1-like [K02183]
* CALML3 (118021620): calmodulin-like protein 3 [K02183]
* 118021903: calmodulin-like [K02183]
* ADRB1 (118026567): beta-1 adrenergic receptor [K04141]
* 118006623: adrenergic receptor beta-2 [K04142]
* ADRB2 (118006789): beta-2 adrenergic receptor [K04142]
* ADRB3 (118009967): beta-3 adrenergic receptor isoform X1 [K04143]
* AGTR1 (118004937): type-1 angiotensin II receptor [K04166]
* EDNRA (118022264): endothelin-1 receptor [K04197]
* PTGER2 (118002170): prostaglandin E2 receptor EP2 subtype [K04259]
* 118006386: prostaglandin E receptor 4 [K04261]
* 118006517: prostaglandin E receptor 4 [K04261]
* ADORA1 (118014180): adenosine receptor A1 isoform X1 [K04265]
* PRKACA (118005070): cAMP-dependent protein kinase catalytic subunit alpha [K04345; EC 2.7.11.11]
* PRKACB (118019227): cAMP-dependent protein kinase catalytic subunit beta isoform X1 [K04345; EC 2.7.11.11]
* PPP3CB (118021556): serine/threonine-protein phosphatase 2B catalytic subunit beta isoform isoform X1 [K04348; EC 3.1.3.16]
* PPP3CC (118022080): serine/threonine-protein phosphatase 2B catalytic subunit gamma isoform isoform X1 [K04348; EC 3.1.3.16]
* PPP3CA (118027044): serine/threonine-protein phosphatase 2B catalytic subunit alpha isoform isoform X1 [K04348; EC 3.1.3.16]
* ADCYAP1R1 (118020938): pituitary adenylate cyclase-activating polypeptide type I receptor isoform X1 [K04587]
* GNAI2 (118005775): guanine nucleotide-binding protein G(i) subunit alpha-2 [K04630]
* GNAI3 (118019030): guanine nucleotide-binding protein G(i) subunit alpha [K04630]
* GNAI1 (118020679): guanine nucleotide-binding protein G(i) subunit alpha-1 [K04630]
* 118023087: guanine nucleotide-binding protein G(s) subunit alpha [K04632]
* 118024008: guanine nucleotide-binding protein G(s) subunit alpha [K04632]
* 118024010: guanine nucleotide-binding protein G(s) subunit alpha [K04632]
* GNAQ (118026266): guanine nucleotide-binding protein G(q) subunit alpha [K04634]
* CACNA1C (118025809): voltage-dependent L-type calcium channel subunit alpha-1C isoform X1 [K04850]
* CACNA1D (118006050): voltage-dependent L-type calcium channel subunit alpha-1D isoform X1 [K04851]
* CACNA1F (118008972): voltage-dependent L-type calcium channel subunit alpha-1F isoform X1 [K04853]
* CACNA1S (118014221): voltage-dependent L-type calcium channel subunit alpha-1S isoform X1 [K04857]
* KCNMA1 (118022052): calcium-activated potassium channel subunit alpha-1 isoform X1 [K04936]
* ITPR1 (118005236): inositol 1,4,5-trisphosphate receptor type 1 isoform X1 [K04958]
* ITPR2 (118025560): inositol 1,4,5-trisphosphate receptor type 2 isoform X1 [K04959]
* ITPR3 (118001326): inositol 1,4,5-trisphosphate receptor type 3 isoform X1 [K04960]
* KCNJ2 (118024324): inward rectifier potassium channel 2 [K04996]
* CLCA1 (118019197): calcium-activated chloride channel regulator 1 [K05027]
* CLCA2 (118019196): calcium-activated chloride channel regulator 2 [K05028]
* 118020278: calcium-activated chloride channel regulator 3/4 [K05030]
* EDN3 (118024108): endothelin-3 [K05227]
* ADCYAP1 (118004551): pituitary adenylate cyclase-activating polypeptide [K05262]
* PLCB2 (118003092): 1-phosphatidylinositol 4,5-bisphosphate phosphodiesterase beta-2 isoform X1 [K05858; EC 3.1.4.11]
* PLCB4 (118011244): 1-phosphatidylinositol 4,5-bisphosphate phosphodiesterase beta-4 isoform X1 [K05858; EC 3.1.4.11]
* PLCB1 (118011247): 1-phosphatidylinositol 4,5-bisphosphate phosphodiesterase beta-1 isoform X1 [K05858; EC 3.1.4.11]
* PLCB3 (118015997): 1-phosphatidylinositol 4,5-bisphosphate phosphodiesterase beta-3 [K05858; EC 3.1.4.11]
* CREB1 (118012101): cyclic AMP-responsive element-binding protein 1 isoform X1 [K05870]
* PPP3R1 (118008037): calcineurin subunit B type 1 [K06268]
* PPP3R2 (118017875): calcineurin subunit B type 2 [K06268]
* ADCY5 (118007016): adenylate cyclase type 5 [K08045; EC 4.6.1.1]
* ADCY6 (118008901): adenylate cyclase type 6 isoform X1 [K08046; EC 4.6.1.1]
* AGT (118012894): angiotensinogen [K09821]
* AQP1 (118020937): aquaporin-1 [K09864]
* GUCY1A2 (118013176): guanylate cyclase soluble subunit alpha-2 isoform X1 [K12318; EC 4.6.1.2]
* GUCY1A1 (118022214): guanylate cyclase soluble subunit alpha-1 [K12318; EC 4.6.1.2]
* GUCY1B1 (118022213): guanylate cyclase soluble subunit beta-1 isoform X1 [K12319; EC 4.6.1.2]
* NPR1 (118013821): atrial natriuretic peptide receptor 1 isoform X1 [K12323; EC 4.6.1.2]
* NPPA (118020338): natriuretic peptides A [K12334]
* PDE3B (118004181): cGMP-inhibited 3',5'-cyclic phosphodiesterase B isoform X1 [K13296; EC 3.1.4.17]
* PDE1B (118008752): calcium/calmodulin-dependent 3',5'-cyclic nucleotide phosphodiesterase 1B isoform X1 [K13755; EC 3.1.4.17]
* PDE1A (118012254): calcium/calmodulin-dependent 3',5'-cyclic nucleotide phosphodiesterase 1A [K13755; EC 3.1.4.17]
* PDE1C (118020939): calcium/calmodulin-dependent 3',5'-cyclic nucleotide phosphodiesterase 1C isoform X1 [K13755; EC 3.1.4.17]
* ORAI1 (118018437): calcium release-activated calcium channel protein 1 [K16056]
* EDN1 (117997416): endothelin-1 isoform X1 [K16366]
* EDN2 (118019612): endothelin-2 [K16367]
* PDE3A (118025603): cGMP-inhibited 3',5'-cyclic phosphodiesterase A [K19021; EC 3.1.4.17]
* PRKG2 (118010403): cGMP-dependent protein kinase 2 [K19477; EC 2.7.11.12]

The pathway described above: Renin secretion - Mirounga leonina (Southern elephant seal)
KEGG pathway mlx04924
Class: Organismal Systems > Endocrine system

The aspartyl-protease renin is the key regulator of the renin-angiotensin-aldosterone system, which is critically involved in extracellular fluid volume and blood pressure homeostasis of the body. Renin is synthesized, stored in, and released into circulation by the juxtaglomerular (JG) cells of the kidney. Secretion of renin from JG cells at the organ level is controlled by the four main mechanisms: the sympathetic nervous system, the local JG apparatus baroreflex, the macula densa mechanism, and several hormones acting locally within the JG apparatus. Renin secretion at the level of renal JG cells appears to be controlled mainly by classic second messengers, namely cAMP, cGMP, and free cytosolic calcium concentration. While cAMP generally stimulates renin release and the intracellular calcium concentration suppresses the exocytosis of renin, the effects of cGMP in the regulation of the renin system are more complex as it both may stimulate or inhibit renin release.
